NAD(+) biosynthesis in Hydrogenophaga intermedia

Class: Cofactor biosynthesis. Proteins placed by automatic annotation (unreviewed entries).

Sub-pathway: iminoaspartate from L-aspartate (oxidase route)
Step 1 of 1: L-aspartate oxidase (EC 1.4.3.16). Genes: BN948_04378 (A0A1L1PJ40)
  L-aspartate + O2 = iminosuccinate + H2O2 [RHEA:25876]

Sub-pathway: nicotinate D-ribonucleotide from nicotinate
Step 1 of 1: nicotinate phosphoribosyltransferase (EC 6.3.4.21). Genes: pncB (BN948_04117, A0A1L1PID1)
  5-phospho-alpha-D-ribose 1-diphosphate + nicotinate + ATP + H2O = nicotinate beta-D-ribonucleotide + ADP + phosphate + diphosphate [RHEA:36163]

Sub-pathway: quinolinate from L-kynurenine
Step 2 of 3: kynureninase (EC 3.7.1.3). Genes: kynU (BN948_04477, A0A1L1PVJ6)
  3-hydroxy-L-kynurenine + H2O = 3-hydroxyanthranilate + L-alanine + H(+) [RHEA:25143]
  L-kynurenine + H2O = anthranilate + L-alanine + H(+) [RHEA:16813]

Sub-pathway: quinolinate from iminoaspartate
Step 1 of 1: quinolinate synthase (EC 2.5.1.72). Genes: BN948_04379 (A0A1L1PQF5)
  iminosuccinate + dihydroxyacetone phosphate = quinolinate + phosphate + 2 H2O + H(+) [RHEA:25888]

Sub-pathway: nicotinate D-ribonucleotide from quinolinate
Step 1 of 1: nicotinate-nucleotide diphosphorylase (carboxylating) (EC 2.4.2.19). Genes: BN948_04380 (A0A1L1PKM9)
  nicotinate beta-D-ribonucleotide + CO2 + diphosphate = quinolinate + 5-phospho-alpha-D-ribose 1-diphosphate + 2 H(+) [RHEA:12733]

Sub-pathway: deamido-NAD(+) from nicotinate D-ribonucleotide
Step 1 of 1: nicotinate-nucleotide adenylyltransferase (EC 2.7.7.18). Genes: nadD (BN948_01035, A0A1L1PFT2)
  nicotinate beta-D-ribonucleotide + ATP + H(+) = deamido-NAD(+) + diphosphate [RHEA:22860]

Sub-pathway: NAD(+) from deamido-NAD(+) (L-Gln route)
Step 1 of 1: NAD(+) synthase (glutamine-hydrolyzing) (EC 6.3.5.1). Genes: nadE (BN948_04195, A0A1L1PWT9)
  deamido-NAD(+) + L-glutamine + ATP + H2O = L-glutamate + AMP + diphosphate + NAD(+) + H(+) [RHEA:24384]

Sub-pathway: NAD(+) from deamido-NAD(+) (ammonia route)
Step 1 of 1: NAD(+) synthase (EC 6.3.1.5). Genes: nadE (BN948_04349, A0A1L1PQD2)
  deamido-NAD(+) + NH4(+) + ATP = AMP + diphosphate + NAD(+) + H(+) [RHEA:21188]
